# Dmrt1
Organism: Rattus norvegicus (translated from human by orthology)
Evidence: text mining, prediction, high-throughput screens or automatic expansion of pathway diagrams; not curated as such by hand
Identifier: F7FNR4

Text-mined or predicted regulation:
1. Dmrt1 induces transcription of Dmrt1 [ExTRI; PMID 15981199, 16825170, 19264703]
2. A6JFJ9 induces transcription of Dmrt1 [ExTRI; PMID 15981199]
3. D4A0S1 induces transcription of Dmrt1 [ExTRI; PMID 19264703]
4. Prdm14 regulates transcription of Dmrt1 [PAZAR, DoRothEA confidence D; PMID 20953172]
5. Transcription factors without a cited paper, each regulates transcription of Dmrt1: A0A8I5ZMQ8, Ets1, Foxa1, Gata2, Hnf4a, Tfap2c [PAZAR, DoRothEA confidence D]; E2f4 [RegNetwork, TRED, DoRothEA confidence D]; Tcf12 [ENCODE-proximal]